Fructose and mannose metabolism - Sulfurimonas xiamenensis
KEGG pathway suln00051
Organism: Sulfurimonas xiamenensis (Prokaryotes > Bacteria > Campylobacterota > Sulfurimonas)
Derived from the reference map by orthology, which does not show that the pathway is active here.
Only part of this genome's gene assignments is listed here.
Class: Metabolism > Carbohydrate metabolism

## GDP-Man biosynthesis, Man => GDP-Man (module M01015, partly present)
Step 1: D-Mannose => D-Mannose 6-phosphate. Reaction R01326.
Step 2: D-Mannose 6-phosphate <=> D-Mannose 1-phosphate (R01818, EC 5.4.2.8). Catalysed by phosphomannomutase / phosphoglucomutase: FJR47_02845; mannose-1-phosphate guanylyltransferase / phosphomannomutase: FJR47_05350.
Step 3: D-Mannose 1-phosphate => GDP-mannose. GTP + D-Mannose 1-phosphate <=> Diphosphate + GDP-mannose (R00885, EC 2.7.7.13). Catalysed by mannose-1-phosphate guanylyltransferase / phosphomannomutase: FJR47_05350.

## Further reactions
D-Fructose 6-phosphate => D-Fructose 1,6-bisphosphate. ATP + D-Fructose 6-phosphate <=> ADP + D-Fructose 1,6-bisphosphate (R00756, EC 2.7.1.11). Catalysed by 6-phosphofructokinase 1: FJR47_02305.
D-Fructose 1,6-bisphosphate => D-Fructose 6-phosphate. D-Fructose 1,6-bisphosphate + H2O <=> D-Fructose 6-phosphate + Orthophosphate (R00762, EC 3.1.3.11). Catalysed by fructose-1,6-bisphosphatase I: FJR47_04985.
D-Fructose 1,6-bisphosphate <=> D-Glyceraldehyde 3-phosphate. D-Fructose 1,6-bisphosphate <=> Glycerone phosphate + D-Glyceraldehyde 3-phosphate (R01068, EC 4.1.2.13). Catalysed by fructose-bisphosphate aldolase, class II: fbaA (FJR47_02160).
D-Glyceraldehyde 3-phosphate <=> Glycerone phosphate (R01015, EC 5.3.1.1). Catalysed by triosephosphate isomerase (TIM): FJR47_07995.
D-Fructose 1-phosphate <=> Glycerone phosphate + D-Glyceraldehyde (R02568, EC 4.1.2.13). Catalysed by fructose-bisphosphate aldolase, class II: fbaA.
L-Fuculose 1-phosphate => (S)-Lactaldehyde + Glycerone phosphate. L-Fuculose 1-phosphate <=> Glycerone phosphate + (S)-Lactaldehyde (R02262, EC 4.1.2.17). Catalysed by L-fuculose-phosphate aldolase: FJR47_06000.
D-Allose 6-phosphate <=> D-Allulose 6-phosphate (R09030, EC 5.3.1.6). Catalysed by ribose 5-phosphate isomerase B: rpiB (FJR47_05230).
